Lipid metabolism > fatty acid biosynthesis > citrate shuttle > MPC pyruvate carrier complex > component MPC2
Eragrostis curvula, MapMan bin assignment (PLAZA 5.0)

Identifier: 5.1.1.5.2
Parent bin: Lipid metabolism > fatty acid biosynthesis > citrate shuttle > MPC pyruvate carrier complex

Genes assigned to this bin (3):
- EJB05_09763
- EJB05_11843
- EJB05_23545
